# Valine, leucine and isoleucine degradation - Actinidia eriantha (wild kiwifruit)
KEGG pathway aew00280
Organism: Actinidia eriantha (wild kiwifruit) (Eukaryotes > Plants > Eudicots > Actinidiaceae)
Derived from the reference map by orthology, which does not show that the pathway is active here.
Class: Metabolism > Amino acid metabolism

Leucine degradation, leucine => acetoacetate + acetyl-CoA (module M00036, partly present)
1) L-Leucine <=> 4-Methyl-2-oxopentanoate. L-Leucine + 2-Oxoglutarate <=> 4-Methyl-2-oxopentanoate + L-Glutamate (R01090, EC 2.6.1.42). Catalysed by branched-chain amino acid aminotransferase: 130769402, 130776142, 130777351, 130777352.
2) 4-Methyl-2-oxopentanoate + Enzyme N6-(lipoyl)lysine => [Dihydrolipoyllysine-residue (2-methylpropanoyl)transferase] S-(3-methylbutanoyl)dihydrolipoyllysine. 4-Methyl-2-oxopentanoate + Thiamin diphosphate <=> 3-Methyl-1-hydroxybutyl-ThPP + CO2 (R07601, EC 1.2.4.4). Catalysed by 2-oxoisovalerate dehydrogenase E1 component subunit alpha: 130786073, 130787670, 130787959. Then: 3-Methyl-1-hydroxybutyl-ThPP + Enzyme N6-(lipoyl)lysine <=> [Dihydrolipoyllysine-residue (2-methylpropanoyl)transferase] S-(3-methylbutanoyl)dihydrolipoyllysine + Thiamin diphosphate (R07602, EC 1.2.4.4). Catalysed by 2-oxoisovalerate dehydrogenase E1 component subunit alpha: 130786073, 130787670, 130787959.
3) [Dihydrolipoyllysine-residue (2-methylpropanoyl)transferase] S-(3-methylbutanoyl)dihydrolipoyllysine => 3-Methylbutanoyl-CoA + Enzyme N6-(dihydrolipoyl)lysine. 3-Methylbutanoyl-CoA + Enzyme N6-(dihydrolipoyl)lysine <=> CoA + [Dihydrolipoyllysine-residue (2-methylpropanoyl)transferase] S-(3-methylbutanoyl)dihydrolipoyllysine (R04097, EC 2.3.1.168). Catalysed by 2-oxoisovalerate dehydrogenase E2 component (dihydrolipoyl transacylase): 130764826, 130775188.
4) Enzyme N6-(dihydrolipoyl)lysine => Enzyme N6-(lipoyl)lysine. Enzyme N6-(dihydrolipoyl)lysine + NAD+ <=> Enzyme N6-(lipoyl)lysine + NADH + H+ (R07618, EC 1.8.1.4). Catalysed by dihydrolipoyl dehydrogenase: 130754324, 130757768, 130763639, 130771344, 130781547, 130786035.
5) From the product of step 3: 3-Methylbutanoyl-CoA => 3-Methylcrotonyl-CoA. 3-Methylbutanoyl-CoA + FAD <=> 3-Methylcrotonyl-CoA + FADH2 (R04095, EC 1.3.8.4, 1.3.8.7). Catalysed by acyl-CoA dehydrogenase: IBR3 (130764376); isovaleryl-CoA dehydrogenase: IVD (130770250).
6) 3-Methylcrotonyl-CoA => 3-Methylglutaconyl-CoA. ATP + 3-Methylcrotonyl-CoA + HCO3- <=> ADP + Orthophosphate + 3-Methylglutaconyl-CoA (R04138, EC 6.4.1.4). Catalysed by 3-methylcrotonyl-CoA carboxylase alpha subunit: MCCA (130751827); 3-methylcrotonyl-CoA carboxylase beta subunit: MCCB (130785733).
7) 3-Methylglutaconyl-CoA <=> (S)-3-Hydroxy-3-methylglutaryl-CoA. (S)-3-Hydroxy-3-methylglutaryl-CoA <=> 3-Methylglutaconyl-CoA + H2O (R02085, EC 4.2.1.18). Catalysed by methylglutaconyl-CoA hydratase: 130794593.
8) (S)-3-Hydroxy-3-methylglutaryl-CoA => Acetoacetate. (S)-3-Hydroxy-3-methylglutaryl-CoA <=> Acetyl-CoA + Acetoacetate (R01360, EC 4.1.3.4). Catalysed by hydroxymethylglutaryl-CoA lyase: 130767017, 130770457, 130773066.

Further reactions
  3-Methyl-2-oxobutanoic acid + Thiamin diphosphate => 2-Methyl-1-hydroxypropyl-ThPP. 3-Methyl-2-oxobutanoic acid + Thiamin diphosphate <=> 2-Methyl-1-hydroxypropyl-ThPP + CO2 (R07599, EC 1.2.4.4). Catalysed by 2-oxoisovalerate dehydrogenase E1 component subunit alpha: 130786073, 130787670, 130787959.
  2-Methyl-1-hydroxypropyl-ThPP + Enzyme N6-(lipoyl)lysine <=> [Dihydrolipoyllysine-residue (2-methylpropanoyl)transferase] S-(2-methylpropanoyl)dihydrolipoyllysine + Thiamin diphosphate (R07600, EC 1.2.4.4). Catalysed by 2-oxoisovalerate dehydrogenase E1 component subunit alpha: 130786073, 130787670, 130787959.
  (S)-3-Methyl-2-oxopentanoic acid + Thiamin diphosphate => 2-Methyl-1-hydroxybutyl-ThPP. (S)-3-Methyl-2-oxopentanoic acid + Thiamin diphosphate <=> 2-Methyl-1-hydroxybutyl-ThPP + CO2 (R07603, EC 1.2.4.4). Catalysed by 2-oxoisovalerate dehydrogenase E1 component subunit alpha: 130786073, 130787670, 130787959.
  Enzyme N6-(lipoyl)lysine + 2-Methyl-1-hydroxybutyl-ThPP => [Dihydrolipoyllysine-residue (2-methylpropanoyl)transferase] S-(2-methylbutanoyl)dihydrolipoyllysine + Thiamin diphosphate. 2-Methyl-1-hydroxybutyl-ThPP + Enzyme N6-(lipoyl)lysine <=> [Dihydrolipoyllysine-residue (2-methylpropanoyl)transferase] S-(2-methylbutanoyl)dihydrolipoyllysine + Thiamin diphosphate (R07604, EC 1.2.4.4). Catalysed by 2-oxoisovalerate dehydrogenase E1 component subunit alpha: 130786073, 130787670, 130787959.
  [Dihydrolipoyllysine-residue (2-methylpropanoyl)transferase] S-(2-methylbutanoyl)dihydrolipoyllysine => (S)-2-Methylbutanoyl-CoA + Enzyme N6-(dihydrolipoyl)lysine. (S)-2-Methylbutanoyl-CoA + Enzyme N6-(dihydrolipoyl)lysine <=> CoA + [Dihydrolipoyllysine-residue (2-methylpropanoyl)transferase] S-(2-methylbutanoyl)dihydrolipoyllysine (R03174, EC 2.3.1.168). Catalysed by 2-oxoisovalerate dehydrogenase E2 component (dihydrolipoyl transacylase): 130764826, 130775188.
  (S)-2-Methylbutanoyl-CoA => 2-Methylbut-2-enoyl-CoA. (S)-2-Methylbutanoyl-CoA + Acceptor <=> 2-Methylbut-2-enoyl-CoA + Reduced acceptor (R03172, EC 1.3.8.7). Catalysed by acyl-CoA dehydrogenase: IBR3.
  2-Methylbut-2-enoyl-CoA => (2S,3S)-3-Hydroxy-2-methylbutanoyl-CoA. (2S,3S)-3-Hydroxy-2-methylbutanoyl-CoA <=> 2-Methylbut-2-enoyl-CoA + H2O (R04204, EC 4.2.1.17). Catalysed by enoyl-CoA hydratase: 130760077, ECHIA (130773680).
  2-Methylacetoacetyl-CoA => Propanoyl-CoA + Acetyl-CoA. Propanoyl-CoA + Acetyl-CoA <=> CoA + 2-Methylacetoacetyl-CoA (R00927, EC 2.3.1.16). Catalysed by acetyl-CoA acyltransferase 1: 130750015, 130759669, 130770736.
  Acetyl-CoA <=> Acetoacetyl-CoA. 2 Acetyl-CoA <=> CoA + Acetoacetyl-CoA (R00238, EC 2.3.1.16, 2.3.1.9). Catalysed by acetyl-CoA C-acetyltransferase: 130751980, 130783164, 130789001; acetyl-CoA acyltransferase 1: 130750015, 130759669, 130770736.
  Acetyl-CoA + Acetoacetyl-CoA => (S)-3-Hydroxy-3-methylglutaryl-CoA. (S)-3-Hydroxy-3-methylglutaryl-CoA + CoA <=> Acetyl-CoA + H2O + Acetoacetyl-CoA (R01978, EC 2.3.3.10). Catalysed by hydroxymethylglutaryl-CoA synthase: 130752424, 130764910, 130792717.
  [Dihydrolipoyllysine-residue (2-methylpropanoyl)transferase] S-(2-methylpropanoyl)dihydrolipoyllysine => 2-Methylpropanoyl-CoA + Enzyme N6-(dihydrolipoyl)lysine. 2-Methylpropanoyl-CoA + Enzyme N6-(dihydrolipoyl)lysine <=> CoA + [Dihydrolipoyllysine-residue (2-methylpropanoyl)transferase] S-(2-methylpropanoyl)dihydrolipoyllysine (R02662, EC 2.3.1.168). Catalysed by 2-oxoisovalerate dehydrogenase E2 component (dihydrolipoyl transacylase): 130764826, 130775188.
  2-Methylpropanoyl-CoA => 2-Methylprop-2-enoyl-CoA. 2-Methylpropanoyl-CoA + Acceptor <=> 2-Methylprop-2-enoyl-CoA + Reduced acceptor (R02661, EC 1.3.8.7). Catalysed by acyl-CoA dehydrogenase: IBR3.
  2-Methylprop-2-enoyl-CoA => (S)-3-Hydroxyisobutyryl-CoA. 2-Methylprop-2-enoyl-CoA + H2O <=> (S)-3-Hydroxyisobutyryl-CoA (R04224, EC 4.2.1.17). Catalysed by enoyl-CoA hydratase: 130760077, ECHIA.
  (S)-3-Hydroxyisobutyryl-CoA => (S)-3-Hydroxyisobutyrate. (S)-3-Hydroxyisobutyryl-CoA + H2O <=> CoA + (S)-3-Hydroxyisobutyrate (R05064, EC 3.1.2.4). Catalysed by 3-hydroxyisobutyryl-CoA hydrolase: 130757286, 130757330, 130762554, 130779584, 130781255, 130783507, 130792330.
  (S)-3-Hydroxyisobutyrate <=> (S)-Methylmalonate semialdehyde. (S)-3-Hydroxyisobutyrate + NAD+ <=> (S)-Methylmalonate semialdehyde + NADH + H+ (R05066, EC 1.1.1.31). Catalysed by 3-hydroxyisobutyrate dehydrogenase: 130757333, 130781751; 3-hydroxyisobutyrate/3-hydroxypropionate dehydrogenase: 130755526.
  (S)-Methylmalonate semialdehyde => Methylmalonate. (S)-Methylmalonate semialdehyde + NAD+ + H2O <=> Methylmalonate + NADH + H+ (R03869, EC 1.2.1.3). Catalysed by aldehyde dehydrogenase (NAD+): 130750447, 130767257, 130767358, 130770329, 130772465, 130772844, 130780243, ALDH3F1 (130783741), 130786550, 130788545; aldehyde dehydrogenase family 7 member A1: ALDH7B4 (130762503).
  Methylmalonate => (R)-Methylmalonyl-CoA. Methylmalonate + CoA + ATP <=> (R)-Methylmalonyl-CoA + AMP + Diphosphate (R03383, EC 6.2.1.-). Catalysed by malonyl-CoA/methylmalonyl-CoA synthetase: AAE13 (130750026), 130775420.
  3-Methylcrotonyl-CoA <=> 3-Hydroxyisovaleryl-CoA. 3-Hydroxyisovaleryl-CoA <=> 3-Methylcrotonyl-CoA + H2O (R04137, EC 4.2.1.17). Catalysed by enoyl-CoA hydratase: 130760077, ECHIA.
  L-Valine <=> 3-Methyl-2-oxobutanoic acid. L-Valine + 2-Oxoglutarate <=> 3-Methyl-2-oxobutanoic acid + L-Glutamate (R01214, EC 2.6.1.42). Catalysed by branched-chain amino acid aminotransferase: 130769402, 130776142, 130777351, 130777352.
  (R)-3-Amino-2-methylpropanoate <=> 2-Methyl-3-oxopropanoate. (R)-3-Amino-2-methylpropanoate + Pyruvate <=> 2-Methyl-3-oxopropanoate + L-Alanine (R02050, EC 2.6.1.40). Catalysed by alanine-glyoxylate transaminase / (R)-3-amino-2-methylpropionate-pyruvate transaminase: 130762360, 130764674, 130773620, AGT2 (130776824).
  2-Methyl-3-oxopropanoate => Propanoyl-CoA. 2-Methyl-3-oxopropanoate + CoA + NAD+ <=> Propanoyl-CoA + CO2 + NADH + H+ (R00922, EC 1.2.1.27). Catalysed by malonate-semialdehyde dehydrogenase (acetylating) / methylmalonate-semialdehyde dehydrogenase: 130754271, 130754743, 130778060, 130780906, 130781530.
  L-Isoleucine <=> (S)-3-Methyl-2-oxopentanoic acid. L-Isoleucine + 2-Oxoglutarate <=> (S)-3-Methyl-2-oxopentanoic acid + L-Glutamate (R02199, EC 2.6.1.42). Catalysed by branched-chain amino acid aminotransferase: 130769402, 130776142, 130777351, 130777352.
